Pathway: Purine metabolism - Thiocystis violascens
KEGG pathway tvi00230
Organism: Thiocystis violascens (Prokaryotes > Bacteria > other Gammaproteobacteria > Thiocystis)
Derived from the reference map by orthology, which does not show that the pathway is active here.
Class: Metabolism > Nucleotide metabolism

De novo purine biosynthesis, PRPP + glutamine => IMP (module M00048, complete in this genome):
1) 5-Phospho-alpha-D-ribose 1-diphosphate + L-Glutamine => 5-Phosphoribosylamine. 5-Phosphoribosylamine + Diphosphate + L-Glutamate <=> L-Glutamine + 5-Phospho-alpha-D-ribose 1-diphosphate + H2O (R01072, EC 2.4.2.14). Catalysed by amidophosphoribosyltransferase: Thivi_0656.
2) 5-Phosphoribosylamine => 5'-Phosphoribosylglycinamide. ATP + 5-Phosphoribosylamine + Glycine <=> ADP + Orthophosphate + 5'-Phosphoribosylglycinamide (R04144, EC 6.3.4.13). Catalysed by phosphoribosylamine---glycine ligase: Thivi_1115.
3) 5'-Phosphoribosylglycinamide => 5'-Phosphoribosyl-N-formylglycinamide. 10-Formyltetrahydrofolate + 5'-Phosphoribosylglycinamide <=> Tetrahydrofolate + 5'-Phosphoribosyl-N-formylglycinamide (R04325, EC 2.1.2.2). Catalysed by phosphoribosylglycinamide formyltransferase 1: Thivi_1140.
4) 5'-Phosphoribosyl-N-formylglycinamide => 2-(Formamido)-N1-(5'-phosphoribosyl)acetamidine. ATP + 5'-Phosphoribosyl-N-formylglycinamide + L-Glutamine + H2O <=> ADP + Orthophosphate + 2-(Formamido)-N1-(5'-phosphoribosyl)acetamidine + L-Glutamate (R04463, EC 6.3.5.3). Catalysed by phosphoribosylformylglycinamidine synthase: Thivi_4354.
5) 2-(Formamido)-N1-(5'-phosphoribosyl)acetamidine => Aminoimidazole ribotide. ATP + 2-(Formamido)-N1-(5'-phosphoribosyl)acetamidine <=> ADP + Orthophosphate + Aminoimidazole ribotide (R04208, EC 6.3.3.1). Catalysed by phosphoribosylformylglycinamidine cyclo-ligase: Thivi_1139.
6) Aminoimidazole ribotide => 5-Carboxyamino-1-(5-phospho-D-ribosyl)imidazole. ATP + Aminoimidazole ribotide + HCO3- <=> ADP + Orthophosphate + 5-Carboxyamino-1-(5-phospho-D-ribosyl)imidazole (R07404, EC 6.3.4.18). Catalysed by 5-(carboxyamino)imidazole ribonucleotide synthase: Thivi_3320.
7) 5-Carboxyamino-1-(5-phospho-D-ribosyl)imidazole <=> 1-(5-Phospho-D-ribosyl)-5-amino-4-imidazolecarboxylate (R07405, EC 5.4.99.18). Catalysed by 5-(carboxyamino)imidazole ribonucleotide mutase: Thivi_3319.
8) 1-(5-Phospho-D-ribosyl)-5-amino-4-imidazolecarboxylate <=> 1-(5'-Phosphoribosyl)-5-amino-4-(N-succinocarboxamide)-imidazole. ATP + 1-(5-Phospho-D-ribosyl)-5-amino-4-imidazolecarboxylate + L-Aspartate <=> ADP + Orthophosphate + 1-(5'-Phosphoribosyl)-5-amino-4-(N-succinocarboxamide)-imidazole (R04591, EC 6.3.2.6). Catalysed by phosphoribosylaminoimidazole-succinocarboxamide synthase: Thivi_4149.
9) 1-(5'-Phosphoribosyl)-5-amino-4-(N-succinocarboxamide)-imidazole <=> 1-(5'-Phosphoribosyl)-5-amino-4-imidazolecarboxamide. 1-(5'-Phosphoribosyl)-5-amino-4-(N-succinocarboxamide)-imidazole <=> Fumarate + 1-(5'-Phosphoribosyl)-5-amino-4-imidazolecarboxamide (R04559, EC 4.3.2.2). Catalysed by adenylosuccinate lyase: Thivi_1893.
10) 1-(5'-Phosphoribosyl)-5-amino-4-imidazolecarboxamide => 1-(5'-Phosphoribosyl)-5-formamido-4-imidazolecarboxamide. 10-Formyltetrahydrofolate + 1-(5'-Phosphoribosyl)-5-amino-4-imidazolecarboxamide <=> Tetrahydrofolate + 1-(5'-Phosphoribosyl)-5-formamido-4-imidazolecarboxamide (R04560, EC 2.1.2.3). Catalysed by phosphoribosylaminoimidazolecarboxamide formyltransferase / IMP cyclohydrolase: Thivi_1112.
11) 1-(5'-Phosphoribosyl)-5-formamido-4-imidazolecarboxamide <=> IMP. IMP + H2O <=> 1-(5'-Phosphoribosyl)-5-formamido-4-imidazolecarboxamide (R01127, EC 3.5.4.10). Catalysed by phosphoribosylaminoimidazolecarboxamide formyltransferase / IMP cyclohydrolase: Thivi_1112.

Guanine ribonucleotide biosynthesis, IMP => GDP,GTP (module M00050, complete in this genome):
1) IMP => Xanthosine 5'-phosphate. IMP + NAD+ + H2O <=> Xanthosine 5'-phosphate + NADH + H+ (R01130, EC 1.1.1.205). Catalysed by IMP dehydrogenase: Thivi_2265.
2) Xanthosine 5'-phosphate => GMP. ATP + Xanthosine 5'-phosphate + Ammonia <=> AMP + Diphosphate + GMP (R01230, EC 6.3.5.2). Catalysed by GMP synthase (glutamine-hydrolysing): Thivi_2268. Alternatively: ATP + Xanthosine 5'-phosphate + L-Glutamine + H2O <=> AMP + Diphosphate + GMP + L-Glutamate (R01231, EC 6.3.5.2). Catalysed by GMP synthase (glutamine-hydrolysing): Thivi_2268.
3) GMP <=> GDP. ATP + GMP <=> ADP + GDP (R00332, EC 2.7.4.8). Catalysed by guanylate kinase: Thivi_3324.
4) GDP <=> GTP. ATP + GDP <=> ADP + GTP (R00330, EC 2.7.4.6). Catalysed by nucleoside-diphosphate kinase: Thivi_2731.

Adenine ribonucleotide biosynthesis, IMP => ADP,ATP (module M00049, complete in this genome):
1) IMP => N6-(1,2-Dicarboxyethyl)-AMP. GTP + IMP + L-Aspartate <=> GDP + Orthophosphate + N6-(1,2-Dicarboxyethyl)-AMP (R01135, EC 6.3.4.4). Catalysed by adenylosuccinate synthase: Thivi_0416.
2) N6-(1,2-Dicarboxyethyl)-AMP => AMP. N6-(1,2-Dicarboxyethyl)-AMP <=> Fumarate + AMP (R01083, EC 4.3.2.2). Catalysed by adenylosuccinate lyase: Thivi_1893.
3) AMP <=> ADP. ATP + AMP <=> 2 ADP (R00127, EC 2.7.4.3). Catalysed by adenylate kinase: Thivi_0620.
4) ADP <=> ATP. ATP + NDP <=> ADP + Nucleoside triphosphate (R00331, EC 2.7.4.6). Catalysed by nucleoside-diphosphate kinase: Thivi_2731.

Deoxyribonucleotide biosynthesis, ADP/GDP/CDP/UDP => dATP/dGTP/dCTP/dUTP (module M00053, complete in this genome):
1) ADP => dADP. dADP + Thioredoxin disulfide + H2O <=> Thioredoxin + ADP (R02017, EC 1.17.4.1). Catalysed by ribonucleoside-diphosphate reductase alpha chain: Thivi_3117; ribonucleoside-diphosphate reductase beta chain: Thivi_2276.
2) dADP <=> dATP. ATP + dADP <=> ADP + dATP (R01137, EC 2.7.4.6). Catalysed by nucleoside-diphosphate kinase: Thivi_2731.
3) New starting compound: GDP => dGDP. dGDP + Thioredoxin disulfide + H2O <=> GDP + Thioredoxin (R02019, EC 1.17.4.1). Catalysed by ribonucleoside-diphosphate reductase alpha chain: Thivi_3117; ribonucleoside-diphosphate reductase beta chain: Thivi_2276.
4) dGDP <=> dGTP. ATP + dGDP <=> ADP + dGTP (R01857, EC 2.7.4.6). Catalysed by nucleoside-diphosphate kinase: Thivi_2731.
5) New starting compound: CDP => dCDP. dCDP + Thioredoxin disulfide + H2O <=> Thioredoxin + CDP (R02024, EC 1.17.4.1). Catalysed by ribonucleoside-diphosphate reductase alpha chain: Thivi_3117; ribonucleoside-diphosphate reductase beta chain: Thivi_2276.
6) dCDP => dCTP. ATP + dCDP <=> ADP + dCTP (R02326, EC 2.7.4.6). Catalysed by nucleoside-diphosphate kinase: Thivi_2731.
7) New starting compound: UDP => dUDP. dUDP + Thioredoxin disulfide + H2O <=> Thioredoxin + UDP (R02018, EC 1.17.4.1). Catalysed by ribonucleoside-diphosphate reductase alpha chain: Thivi_3117; ribonucleoside-diphosphate reductase beta chain: Thivi_2276.
8) dUDP => dUTP. ATP + dUDP <=> ADP + dUTP (R02331, EC 2.7.4.6). Catalysed by nucleoside-diphosphate kinase: Thivi_2731.

Adenine ribonucleotide degradation, AMP => Urate (module M00958, partly present):
1) AMP => IMP. Reaction R00181. No gene is listed for this step.
2) IMP => Inosine. IMP + H2O <=> Inosine + Orthophosphate (R01126, EC 3.1.3.5, 3.1.3.-). Catalysed by 5'-nucleotidase: Thivi_3962; 5'/3'-nucleotidase: Thivi_0481; 5'-nucleotidase / UDP-sugar diphosphatase: Thivi_1901; GMP/IMP 5'-nucleotidase: Thivi_2507.
3) From the substrate of step 1: AMP => Adenosine. AMP + H2O <=> Adenosine + Orthophosphate (R00183, EC 3.1.3.5). Catalysed by 5'-nucleotidase: Thivi_3962; 5'/3'-nucleotidase: Thivi_0481; 5'-nucleotidase / UDP-sugar diphosphatase: Thivi_1901.
4) Adenosine => Inosine. Adenosine + H2O <=> Inosine + Ammonia (R01560, EC 3.5.4.4). Catalysed by purine-nucleoside/S-methyl-5'-thioadenosine phosphorylase / adenosine deaminase: Thivi_3364.
5) Inosine <=> Hypoxanthine. Inosine + Orthophosphate <=> Hypoxanthine + alpha-D-Ribose 1-phosphate (R01863, EC 2.4.2.1). Catalysed by purine-nucleoside/S-methyl-5'-thioadenosine phosphorylase / adenosine deaminase: Thivi_3364; purine/pyrimidine-nucleoside phosphorylase: Thivi_2281.
6) Hypoxanthine => Xanthine. Reaction R01768 or R01769. No gene is listed for this step.
7) Xanthine => Urate. Reaction R02103 or R02107. No gene is listed for this step.

Guanine ribonucleotide degradation, GMP => Urate (module M00959, partly present):
1) GMP => Guanosine. GMP + H2O <=> Guanosine + Orthophosphate (R01227, EC 3.1.3.5, 3.1.3.-). Catalysed by 5'-nucleotidase: Thivi_3962; 5'/3'-nucleotidase: Thivi_0481; 5'-nucleotidase / UDP-sugar diphosphatase: Thivi_1901; GMP/IMP 5'-nucleotidase: Thivi_2507.
2) Guanosine <=> Guanine. Guanosine + Orthophosphate <=> Guanine + alpha-D-Ribose 1-phosphate (R02147, EC 2.4.2.1). Catalysed by purine-nucleoside/S-methyl-5'-thioadenosine phosphorylase / adenosine deaminase: Thivi_3364; purine/pyrimidine-nucleoside phosphorylase: Thivi_2281.
3) Guanine => Xanthine. Reaction R01676. No gene is listed for this step.
4) Xanthine => Urate. Reaction R02103 or R02107. No gene is listed for this step.

Further reactions:
D-Ribose 5-phosphate => 5-Phospho-alpha-D-ribose 1-diphosphate. ATP + D-Ribose 5-phosphate <=> AMP + 5-Phospho-alpha-D-ribose 1-diphosphate (R01049, EC 2.7.6.1). Catalysed by ribose-phosphate pyrophosphokinase: Thivi_4178.
1-(5'-Phosphoribosyl)-5-amino-4-imidazolecarboxamide <=> 5-Amino-4-imidazolecarboxyamide. 1-(5'-Phosphoribosyl)-5-amino-4-imidazolecarboxamide + Diphosphate <=> 5-Amino-4-imidazolecarboxyamide + 5-Phospho-alpha-D-ribose 1-diphosphate (R04378, EC 2.4.2.7). Catalysed by adenine phosphoribosyltransferase: Thivi_4449.
Hypoxanthine => IMP. IMP + Diphosphate <=> Hypoxanthine + 5-Phospho-alpha-D-ribose 1-diphosphate (R01132, EC 2.4.2.8). Catalysed by hypoxanthine phosphoribosyltransferase: Thivi_3162.
dAMP <=> dADP. ATP + dAMP <=> ADP + dADP (R01547, EC 2.7.4.3). Catalysed by adenylate kinase: Thivi_0620.
dAMP <=> Deoxyadenosine. dAMP + H2O <=> Deoxyadenosine + Orthophosphate (R02088, EC 3.1.3.5). Catalysed by 5'-nucleotidase: Thivi_3962; 5'/3'-nucleotidase: Thivi_0481; 5'-nucleotidase / UDP-sugar diphosphatase: Thivi_1901.
AMP <=> Adenine. AMP + Diphosphate <=> Adenine + 5-Phospho-alpha-D-ribose 1-diphosphate (R00190, EC 2.4.2.7). Catalysed by adenine phosphoribosyltransferase: Thivi_4449.
Adenosine <=> Adenine. Adenosine + Orthophosphate <=> Adenine + alpha-D-Ribose 1-phosphate (R01561, EC 2.4.2.1). Catalysed by purine-nucleoside/S-methyl-5'-thioadenosine phosphorylase / adenosine deaminase: Thivi_3364; purine/pyrimidine-nucleoside phosphorylase: Thivi_2281.
Xanthine => Xanthosine 5'-phosphate. Xanthosine 5'-phosphate + Diphosphate <=> Xanthine + 5-Phospho-alpha-D-ribose 1-diphosphate (R02142, EC 2.4.2.8). Catalysed by hypoxanthine phosphoribosyltransferase: Thivi_3162.
Xanthosine 5'-phosphate => Xanthosine. Xanthosine 5'-phosphate + H2O <=> Xanthosine + Orthophosphate (R02719, EC 3.1.3.5). Catalysed by 5'-nucleotidase: Thivi_3962; 5'/3'-nucleotidase: Thivi_0481; 5'-nucleotidase / UDP-sugar diphosphatase: Thivi_1901.
Xanthosine <=> Xanthine. Xanthosine + Orthophosphate <=> Xanthine + alpha-D-Ribose 1-phosphate (R02297, EC 2.4.2.1). Catalysed by purine/pyrimidine-nucleoside phosphorylase: Thivi_2281.
Urea => HCO3- + Ammonia. Urea + 2 H2O <=> HCO3- + 2 Ammonia (R13420, EC 3.5.1.5). Catalysed by urease subunit alpha: Thivi_2083; urease subunit beta: Thivi_2084; urease subunit gamma: Thivi_2085.
P1,P4-Bis(5'-adenosyl)tetraphosphate => ADP. P1,P4-Bis(5'-adenosyl)tetraphosphate + H2O <=> 2 ADP (R00125, EC 3.6.1.41). Catalysed by bis(5'-nucleosyl)-tetraphosphatase (symmetrical): Thivi_0467.
ATP => AMP. ATP + H2O <=> AMP + Diphosphate (R00087, EC 3.6.1.9). Catalysed by nucleoside triphosphate diphosphatase: Thivi_0804.
ATP => 3',5'-Cyclic AMP. ATP <=> 3',5'-Cyclic AMP + Diphosphate (R00089, EC 4.6.1.1). Catalysed by adenylate cyclase: Thivi_0948.
3',5'-Cyclic AMP => AMP. 3',5'-Cyclic AMP + H2O <=> AMP (R00191, EC 3.1.4.53). Catalysed by 3',5'-cyclic-AMP phosphodiesterase: Thivi_0500.
ATP => dATP. ATP + Formate <=> dATP + CO2 + H2O (R11634, EC 1.1.98.6). Catalysed by ribonucleoside-triphosphate reductase (formate): Thivi_1855.
Guanine => GMP. GMP + Diphosphate <=> Guanine + 5-Phospho-alpha-D-ribose 1-diphosphate (R01229, EC 2.4.2.8). Catalysed by hypoxanthine phosphoribosyltransferase: Thivi_3162.
dGTP => dGMP. dGTP + H2O <=> dGMP + Diphosphate (R01855, EC 3.6.1.-). Catalysed by XTP/dITP diphosphohydrolase: Thivi_3328.
dGMP <=> Deoxyguanosine. dGMP + H2O <=> Deoxyguanosine + Orthophosphate (R01968, EC 3.1.3.5). Catalysed by 5'-nucleotidase: Thivi_3962; 5'/3'-nucleotidase: Thivi_0481; 5'-nucleotidase / UDP-sugar diphosphatase: Thivi_1901.
dGMP <=> dGDP. ATP + dGMP <=> ADP + dGDP (R02090, EC 2.7.4.8). Catalysed by guanylate kinase: Thivi_3324.
N6-Succino-2-amino-2'-deoxyadenylate => dZMP. N6-Succino-2-amino-2'-deoxyadenylate <=> dZMP + Fumarate (R12851, EC 4.3.2.2). Catalysed by adenylosuccinate lyase: Thivi_1893.
dZMP => dZDP. dZMP + ATP <=> dZDP + ADP (R12852, EC 2.7.4.8). Catalysed by guanylate kinase: Thivi_3324.
dZDP => dZTP. dZDP + ATP <=> dZTP + ADP (R12853, EC 2.7.4.6). Catalysed by nucleoside-diphosphate kinase: Thivi_2731.
GTP => GMP. GTP + H2O <=> GMP + Diphosphate (R00426, EC 3.6.1.9). Catalysed by nucleoside triphosphate diphosphatase: Thivi_0804.
GTP => Guanosine 3'-diphosphate 5'-triphosphate. ATP + GTP <=> AMP + Guanosine 3'-diphosphate 5'-triphosphate (R00429, EC 2.7.6.5). Catalysed by GTP pyrophosphokinase: Thivi_3687; GTP diphosphokinase / guanosine-3',5'-bis(diphosphate) 3'-diphosphatase: Thivi_2924, Thivi_3322.
Guanosine 3'-diphosphate 5'-triphosphate <=> Guanosine 3',5'-bis(diphosphate). Guanosine 3'-diphosphate 5'-triphosphate + H2O <=> Guanosine 3',5'-bis(diphosphate) + Orthophosphate (R03409, EC 3.6.1.11, 3.6.1.40). Catalysed by exopolyphosphatase / guanosine-5'-triphosphate,3'-diphosphate pyrophosphatase: Thivi_3574.
Guanosine 3',5'-bis(diphosphate) <=> GDP. Guanosine 3',5'-bis(diphosphate) + H2O <=> GDP + Diphosphate (R00336, EC 3.1.7.2). Catalysed by GTP diphosphokinase / guanosine-3',5'-bis(diphosphate) 3'-diphosphatase: Thivi_2924, Thivi_3322.
GTP => 3',5'-Cyclic GMP. GTP <=> 3',5'-Cyclic GMP + Diphosphate (R00434, EC 4.6.1.1). Catalysed by adenylate cyclase: Thivi_0948.
GTP => dGTP. GTP + Formate <=> dGTP + CO2 + H2O (R11633, EC 1.1.98.6). Catalysed by ribonucleoside-triphosphate reductase (formate): Thivi_1855.
IDP <=> ITP. ATP + IDP <=> ADP + ITP (R00722, EC 2.7.4.6). Catalysed by nucleoside-diphosphate kinase: Thivi_2731.
ITP => IMP. ITP + H2O <=> IMP + Diphosphate (R00720, EC 3.6.1.66). Catalysed by XTP/dITP diphosphohydrolase: Thivi_3328; nucleoside triphosphate diphosphatase: Thivi_0804.
ADP-ribose => D-Ribose 5-phosphate. ADP-ribose + H2O <=> AMP + D-Ribose 5-phosphate (R01054, EC 3.6.1.13, 3.6.1.-). Catalysed by ADP-ribose diphosphatase: Thivi_0293; ADP compounds hydrolase: Thivi_2508.
alpha-D-Ribose 1-phosphate <=> D-Ribose 5-phosphate (R01057, EC 5.4.2.2). Catalysed by phosphoglucomutase: Thivi_0618.
XTP => Xanthosine 5'-phosphate. XTP + H2O <=> Xanthosine 5'-phosphate + Diphosphate (R02720, EC 3.6.1.66). Catalysed by XTP/dITP diphosphohydrolase: Thivi_3328.
dIDP <=> dITP. ATP + dIDP <=> ADP + dITP (R03530, EC 2.7.4.6). Catalysed by nucleoside-diphosphate kinase: Thivi_2731.
dITP => 2'-Deoxyinosine 5'-phosphate. dITP + H2O <=> 2'-Deoxyinosine 5'-phosphate + Diphosphate (R03531, EC 3.6.1.66). Catalysed by XTP/dITP diphosphohydrolase: Thivi_3328.
3'-AMP => Adenosine. 3'-AMP + H2O <=> Adenosine + Orthophosphate (R01562, EC 3.1.3.6). Catalysed by 5'/3'-nucleotidase: Thivi_0481.
Guanosine 3'-phosphate => Guanosine. Guanosine 3'-phosphate + H2O <=> Guanosine + Orthophosphate (R02148, EC 3.1.3.6). Catalysed by 5'/3'-nucleotidase: Thivi_0481.
Sulfate => Adenylyl sulfate. ATP + Sulfate <=> Diphosphate + Adenylyl sulfate (R00529, EC 2.7.7.4). Catalysed by sulfate adenylyltransferase: Thivi_0893.
Adenylyl sulfate => 3'-Phosphoadenylyl sulfate. ATP + Adenylyl sulfate <=> ADP + 3'-Phosphoadenylyl sulfate (R00509, EC 2.7.1.25). Catalysed by adenylylsulfate kinase: Thivi_3983.

Modules complete in this genome:
De novo purine biosynthesis, PRPP + glutamine => IMP (M00048)
Adenine ribonucleotide biosynthesis, IMP => ADP,ATP (M00049)
Guanine ribonucleotide biosynthesis, IMP => GDP,GTP (M00050)
Deoxyribonucleotide biosynthesis, ADP/GDP/CDP/UDP => dATP/dGTP/dCTP/dUTP (M00053)
PRPP biosynthesis, ribose-5P => PRPP (M00005)
